MapMan bin: Protein homeostasis > proteolysis > serine-type peptidase activities > chloroplast Clp-type protease complex > non-proteolytic core component ClpR
Species: Oryza brachyantha
Database: MapMan bin assignment (PLAZA 5.0)
Identifier: 19.4.2.9.2
Parent bin: Protein homeostasis > proteolysis > serine-type peptidase activities > chloroplast Clp-type protease complex

Genes assigned to this bin (3):
- OB03G26670
- LOC102722579 (ATP-dependent Clp protease proteolytic subunit-related protein 1, chloroplastic)
- LOC102702060 (ATP-dependent Clp protease proteolytic subunit-related protein 4, chloroplastic)
